Histidine metabolism - Effusibacillus dendaii
KEGG pathway eff00340
Organism: Effusibacillus dendaii (Prokaryotes > Bacteria > Bacilli > Effusibacillus)
Projected from a reference pathway through KEGG orthologs, so not all of it need apply to this organism.
Class: Metabolism > Amino acid metabolism

[Histidine biosynthesis, PRPP => histidine (module M00026, partly present)]
1. 5-Phospho-alpha-D-ribose 1-diphosphate <=> 1-(5-Phospho-D-ribosyl)-ATP. 1-(5-Phospho-D-ribosyl)-ATP + Diphosphate <=> ATP + 5-Phospho-alpha-D-ribose 1-diphosphate (R01071, EC 2.4.2.17). Catalysed by ATP phosphoribosyltransferase: hisG (skT53_29180); ATP phosphoribosyltransferase regulatory subunit: hisZ (skT53_29170).
2. 1-(5-Phospho-D-ribosyl)-ATP => Phosphoribosyl-AMP. 1-(5-Phospho-D-ribosyl)-ATP + H2O <=> Phosphoribosyl-AMP + Diphosphate (R04035, EC 3.6.1.31). Catalysed by phosphoribosyl-AMP cyclohydrolase / phosphoribosyl-ATP pyrophosphohydrolase: hisI (skT53_29240).
3. Phosphoribosyl-AMP => 5-(5-Phospho-D-ribosylaminoformimino)-1-(5-phosphoribosyl)-imidazole-4-carboxamide. Phosphoribosyl-AMP + H2O <=> 5-(5-Phospho-D-ribosylaminoformimino)-1-(5-phosphoribosyl)-imidazole-4-carboxamide (R04037, EC 3.5.4.19). Catalysed by phosphoribosyl-AMP cyclohydrolase / phosphoribosyl-ATP pyrophosphohydrolase: hisI.
4. 5-(5-Phospho-D-ribosylaminoformimino)-1-(5-phosphoribosyl)-imidazole-4-carboxamide <=> N-(5'-Phospho-D-1'-ribulosylformimino)-5-amino-1-(5''-phospho-D-ribosyl)-4-imidazolecarboxamide (R04640, EC 5.3.1.16). Catalysed by phosphoribosylformimino-5-aminoimidazole carboxamide ribotide isomerase: hisA (skT53_29220).
5. N-(5'-Phospho-D-1'-ribulosylformimino)-5-amino-1-(5''-phospho-D-ribosyl)-4-imidazolecarboxamide => D-erythro-1-(Imidazol-4-yl)glycerol 3-phosphate. N-(5'-Phospho-D-1'-ribulosylformimino)-5-amino-1-(5''-phospho-D-ribosyl)-4-imidazolecarboxamide + L-Glutamine <=> D-erythro-1-(Imidazol-4-yl)glycerol 3-phosphate + 1-(5'-Phosphoribosyl)-5-amino-4-imidazolecarboxamide + L-Glutamate (R04558, EC 4.3.2.10). Catalysed by imidazole glycerol-phosphate synthase subunit HisF: hisF (skT53_29230); imidazole glycerol-phosphate synthase subunit HisH: hisH (skT53_29210).
6. D-erythro-1-(Imidazol-4-yl)glycerol 3-phosphate => 3-(Imidazol-4-yl)-2-oxopropyl phosphate. D-erythro-1-(Imidazol-4-yl)glycerol 3-phosphate <=> 3-(Imidazol-4-yl)-2-oxopropyl phosphate + H2O (R03457, EC 4.2.1.19). Catalysed by imidazoleglycerol-phosphate dehydratase: hisB (skT53_29200).
7. 3-(Imidazol-4-yl)-2-oxopropyl phosphate <=> L-Histidinol phosphate. L-Histidinol phosphate + 2-Oxoglutarate <=> 3-(Imidazol-4-yl)-2-oxopropyl phosphate + L-Glutamate (R03243, EC 2.6.1.9). Catalysed by histidinol-phosphate aminotransferase: hisC (skT53_34570).
8. L-Histidinol phosphate => L-Histidinol. Reaction R03013. No gene is listed for this step.
9. L-Histidinol => L-Histidinal. L-Histidinol + NAD+ <=> L-Histidinal + NADH + H+ (R03012, EC 1.1.1.23). Catalysed by histidinol dehydrogenase: skT53_29190.
10. L-Histidinal => L-Histidine. L-Histidinal + H2O + NAD+ <=> L-Histidine + NADH + H+ (R01163, EC 1.1.1.23). Catalysed by histidinol dehydrogenase: skT53_29190.

[Further reactions]
Imidazole-4-acetaldehyde => Imidazole-4-acetate. Imidazole-4-acetaldehyde + NAD+ + H2O <=> Imidazole-4-acetate + NADH + H+ (R04065, EC 1.2.1.3). Catalysed by aldehyde dehydrogenase (NAD+): skT53_05200, dhaS (skT53_21090), skT53_35360.
